A KEGG organism pathway
Organism: Pempheris klunzingeri (Eukaryotes > Animals > Fishes > other Teleostei)
Projected from a reference pathway through KEGG orthologs, so not all of it need apply to this organism.
Only part of this genome's gene assignments is listed here.

[Reaction sequence 1 (genes listed for only part of it)]
1) L-Histidine => Urocanate. L-Histidine <=> Urocanate + Ammonia (R01168, EC 4.3.1.3). Catalysed by histidine ammonia-lyase: hal (139201779).
2) Urocanate => 4-Imidazolone-5-propanoate. 4-Imidazolone-5-propanoate <=> Urocanate + H2O (R02914, EC 4.2.1.49). Catalysed by urocanate hydratase: uroc1 (139214507).
3) 4-Imidazolone-5-propanoate => N-Formimino-L-glutamate. 4-Imidazolone-5-propanoate + H2O <=> N-Formimino-L-glutamate (R02288, EC 3.5.2.7). Catalysed by imidazolonepropionase: amdhd1 (139222078).
4) N-Formimino-L-glutamate => N-Formyl-L-glutamate. Reaction R02286.
5) N-Formyl-L-glutamate => L-Glutamate. Reaction R00525.

[Further reactions]
- Imidazole-4-acetaldehyde => Imidazole-4-acetate. Imidazole-4-acetaldehyde + NAD+ + H2O <=> Imidazole-4-acetate + NADH + H+ (R04065, EC 1.2.1.3). Catalysed by aldehyde dehydrogenase (NAD+): 139199687, 139199695, 139204950, aldh3a2b (139212760), aldh16a1 (139217244); aldehyde dehydrogenase family 9 member A1: 139203011, aldh9a1b (139214014); aldehyde dehydrogenase family 7 member A1: aldh7a1 (139203109).
- N-Formyl-L-aspartate => L-Aspartate. N-Formyl-L-aspartate + H2O <=> Formate + L-Aspartate (R00526, EC 3.5.1.15). Catalysed by aspartoacylase: aspa (139213432).
- Carnosine => L-Histidine. Carnosine + H2O <=> beta-Alanine + L-Histidine (R01166, EC 3.4.13.18). Catalysed by cytosolic nonspecific dipeptidase: cndp2 (139215648).
- L-Histidine => Histamine. L-Histidine <=> Histamine + CO2 (R01167, EC 4.1.1.22). Catalysed by histidine decarboxylase: hdc (139202445).
- Histamine => Imidazole-4-acetaldehyde. Histamine + Oxygen + H2O <=> Imidazole-4-acetaldehyde + Ammonia + Hydrogen peroxide (R02150, EC 1.4.3.22). Catalysed by diamine oxidase: aoc1 (139220837).
- N-Methylhistamine => Methylimidazole acetaldehyde. N-Methylhistamine + H2O + Oxygen <=> Methylimidazole acetaldehyde + Ammonia + Hydrogen peroxide (R04674, EC 1.4.3.22, 1.4.3.4). Catalysed by monoamine oxidase: maoa (139208959), 139218807; diamine oxidase: aoc1.
- Methylimidazole acetaldehyde => Methylimidazoleacetic acid. Methylimidazole acetaldehyde + NAD+ + H2O <=> Methylimidazoleacetic acid + NADH + H+ (R04996, EC 1.2.1.5). Catalysed by aldehyde dehydrogenase (NAD(P)+): aldh3b4 (139203722), aldh3b1 (139217294).
- Carnosine => beta-Alanyl-N(pi)-methyl-L-histidine. S-Adenosyl-L-methionine + Carnosine <=> S-Adenosyl-L-homocysteine + beta-Alanyl-N(pi)-methyl-L-histidine (R02144, EC 2.1.1.22). Catalysed by carnosine N-methyltransferase: carnmt1 (139203397).

Name of this pathway: Histidine metabolism - Pempheris klunzingeri
KEGG pathway pklu00340
Class: Metabolism > Amino acid metabolism
